EMBL GEMs Leisingera daeponensis DSM 23529: Transport, extracellular
Organism: Leisingera daeponensis DSM 23529
26 reactions and 17 genes.
The model file names no subsystems; reactions are grouped by the subsystem or pathway that their identifiers have in BiGG, VMH, KEGG or MetaCyc, so a group may be only a fragment of its pathway.

1. Acetoacetate transport via proton symport
   Acetoacetate [extracellular space] + H+ [extracellular space] <-> Acetoacetate [cytosol] + H+ [cytosol]

2. Acetaldehyde reversible transport
   Acetaldehyde [extracellular space] <-> Acetaldehyde [cytosol]
   Genes: none (spontaneous)

3. L alanine reversible transport via proton symport
   L-Alanine [extracellular space] + H+ [extracellular space] <-> L-Alanine [cytosol] + H+ [cytosol]
   Genes: WP_008554945.1

4. Alanine-Sodium symporter
   L-Alanine [extracellular space] + Sodium [extracellular space] -> L-Alanine [cytosol] + Sodium [cytosol]
   Genes: WP_008554945.1 or WP_027245806.1

5. D arabinose reversible transport
   D Arabinose [extracellular space] <-> D Arabinose [cytosol]

6. L arganine reversible transport via proton symport
   L-Arginine [extracellular space] + H+ [extracellular space] -> L-Arginine [cytosol] + H+ [cytosol]
   Genes: WP_027245348.1

7. Benzoate transport (diffusion)
   Benzoate [extracellular space] <-> Benzoate [cytosol]
   Genes: none (spontaneous)

8. CO2 transporter via diffusion
   CO2 [extracellular space] <-> CO2 [cytosol]
   Genes: none (spontaneous)

9. Deoxyribose transport via ABC system
   ATP [cytosol] + H2O [cytosol] + Deoxyribose [extracellular space] -> ADP [cytosol] + H+ [cytosol] + Phosphate [cytosol] + Deoxyribose [cytosol]

10. Ethanolamine transport via diffusion  extracellular
   Ethanolamine [extracellular space] <-> Ethanolamine [cytosol]

11. Glyceraldehyde facilitated diffusion
   D-Glyceraldehyde [extracellular space] <-> D-Glyceraldehyde [cytosol]
   Genes: WP_027243852.1

12. Glycerol transport via channel
   Glycerol [cytosol] <-> Glycerol [extracellular space]
   Genes: WP_027243852.1

13. Glycine reversible transport via proton symport
   Glycine [extracellular space] + H+ [extracellular space] <-> Glycine [cytosol] + H+ [cytosol]
   Genes: WP_008554945.1

14. H2O transport via diffusion
   H2O [extracellular space] <-> H2O [cytosol]
   Genes: none (spontaneous)

15. H2St
   Hydrogen sulfide [extracellular space] <-> Hydrogen sulfide [cytosol]
   Genes: none (spontaneous)

16. Potassium reversible transport  via proton symport
   H+ [extracellular space] + Potassium [extracellular space] -> H+ [cytosol] + Potassium [cytosol]
   Genes: WP_027244342.1 or WP_027245984.1

17. Sodium proton antiporter  HNA is 11
   Sodium [cytosol] + H+ [extracellular space] -> H+ [cytosol] + Sodium [extracellular space]
   Genes: WP_008555504.1 or WP_008557966.1 or WP_027244169.1 or WP_027244170.1 or WP_027244171.1

18. Ammonia reversible transport
   Ammonium [extracellular space] <-> Ammonium [cytosol]
   Genes: WP_027244823.1 or WP_027245441.1 (can also be spontaneous)

19. NMN permease
   NMN [extracellular space] -> NMN [cytosol]

20. NO transport (diffusion)
   Nitric oxide [extracellular space] <-> Nitric oxide [cytosol]

21. O2 transport  diffusion
   O2 [extracellular space] <-> O2 [cytosol]
   Genes: none (spontaneous)

22. Phosphate reversible transport via symport
   H+ [extracellular space] + Phosphate [extracellular space] <-> H+ [cytosol] + Phosphate [cytosol]
   Genes: WP_008556746.1

23. SO4t4 2
   2 Sodium [extracellular space] + Sulfate [extracellular space] -> 2 Sodium [cytosol] + Sulfate [cytosol]
   Genes: WP_027245743.1

24. Spermidine transport out via proton antiport
   Spermidine [cytosol] + H+ [extracellular space] -> H+ [cytosol] + Spermidine [extracellular space]
   Genes: WP_027244503.1

25. Uracil transport via facilated diffusion
   Uracil [extracellular space] <-> Uracil [cytosol]
   Genes: WP_036760555.1

26. Urea transport via facilitate diffusion
   Urea [extracellular space] <-> Urea [cytosol]
   Genes: WP_027243852.1